# RNA processing > pre-mRNA splicing > U2-type-intron-specific major spliceosome > U2 small nuclear ribonucleoprotein particle (snRNP) > snRNP-associated protein (SR140)

Organism: Oryza sativa Kitaake
Source: MapMan bin assignment (PLAZA 5.0)

Genes assigned to this bin (1):
- OsKitaake02g063000

Identifier: 16.2.1.2.10
Parent bin: RNA processing > pre-mRNA splicing > U2-type-intron-specific major spliceosome > U2 small nuclear ribonucleoprotein particle (snRNP)
